# External stimuli response > light > red/far red light > substrate adaptor of regulatory SCF ubiquitin ligase (EID1)

Organism: Oryza sativa Japonica Group
Source: MapMan bin assignment (MapMan store resource 541)

Genes assigned to this bin (1):
- LOC9272149 (phytochrome A-associated F-box protein)

Identifier: 26.1.1.5
Parent bin: External stimuli response > light > red/far red light
